# Solute transport > carrier-mediated transport > MFS superfamily > SP family > monosaccharide transporter (AZT)

Organism: Populus trichocarpa
Source: MapMan bin assignment (PLAZA 5.0)

Genes assigned to this bin (5):
- LOC18098159 (monosaccharide-sensing protein 2)
- LOC7463359 (monosaccharide-sensing protein 2)
- LOC7485658 (monosaccharide-sensing protein 2)
- LOC7471751 (monosaccharide-sensing protein 2)
- LOC7480447 (monosaccharide-sensing protein 2)

Identifier: 24.2.2.1.4
Parent bin: Solute transport > carrier-mediated transport > MFS superfamily > SP family
